Target: Csnk1g3
Organism: Mus musculus (translated from human by orthology)
Identifier: A0A494BAP2

Regulation collected from pathway and interaction resources:
Binding partners, no direction known: Nsf [SPIKE; PMID 20562859]